One subsystem of EMBL GEMs Sandaracinus amylolyticus DSM 53668, a genome-scale metabolic model of Sandaracinus amylolyticus DSM 53668: 31 reactions and 24 genes.
The model file names no subsystems; reactions are grouped by the subsystem or pathway that their identifiers have in BiGG, VMH, KEGG or MetaCyc, so a group may be only a fragment of its pathway.

reaction | equation | compartment | EC | gene rule | PMID
Murein D,D-endopeptidase (murein5px4p) (periplasm) | H2O + Two disacharide linked murein units, pentapeptide crosslinked tetrapeptide (A2pm->D-ala) (middle of chain) -> Two linked disacharide pentapeptide and tetrapeptide murein units (uncrosslinked, middle of chain) | periplasm | - | WP_053233602.1 or WP_083457344.1 or WP_083458569.1 | -
Murein D,D-endopeptidase (murein4px4px4p) (periplasm) | H2O + Three disacharide linked murein units (tetrapeptide crosslinked tetrapeptide (A2pm->D-ala) & tetrapeptide corsslinked tetrapeptide (A2pm->D-ala)) (middle of chain) -> Three disacharide linked murein units (tetrapeptide crosslinked tetrapeptide (A2pm->D-ala), one uncrosslinked tetrapaptide) (middle of chain) | periplasm | - | WP_053233602.1 or WP_083457344.1 or WP_083458569.1 | -
Murein lytic transglycosylase (murein4px4p4p) (periplasm) | Three disacharide linked murein units (tetrapeptide crosslinked tetrapeptide (A2pm->D-ala), one uncrosslinked tetrapaptide) (middle of chain) -> N-Acetyl-D-glucosamine(anhydrous)N-Acetylmuramyl-tetrapeptide + Two disacharide linked murein units, tetrapeptide corsslinked tetrapeptide (A2pm->D-ala) (middle of chain) | periplasm | - | WP_053231903.1 or WP_053232763.1 or WP_053238251.1 or WP_083457436.1 | -
GlcNAc-anhMurNAc tetrapeptide transport in via proton symport (periplasm) | N-Acetyl-D-glucosamine(anhydrous)N-Acetylmuramyl-tetrapeptide [periplasm] + H+ [periplasm] -> N-Acetyl-D-glucosamine(anhydrous)N-Acetylmuramyl-tetrapeptide [cytosol] + H+ [cytosol] | several | - | WP_083458187.1 | -
N-Acetyl-D-glucosamine(anhydrous)N-Acetylmuramyl-tetrapeptide amidase | N-Acetyl-D-glucosamine(anhydrous)N-Acetylmuramyl-tetrapeptide + H2O -> L-alanine-D-glutamate-meso-2,6-diaminoheptanedioate-D-alanine + N-Acetyl-D-glucosamine(anhydrous)N-Acetylmuramic acid | cytosol | - | WP_053234420.1 | -
Tetrapeptide L,D-carboxypeptidase | L-alanine-D-glutamate-meso-2,6-diaminoheptanedioate-D-alanine + H2O -> L-alanine-D-glutamate-meso-2,6-diaminoheptanedioate + D-Alanine | cytosol | - | WP_053235594.1 | -
L-alanyl-gamma-D-glutamyl-meso-diaminopimelate hydrolase | L-alanine-D-glutamate-meso-2,6-diaminoheptanedioate + H2O -> Meso-2,6-Diaminoheptanedioate + L-alanine-D-glutamate | cytosol | - | WP_053237484.1 | -
L-alanyl-gamma-glutamate epimerase | L-alanine-D-glutamate <-> L-alanine-L-glutamate | cytosol | 5.1.1.20 | WP_053235479.1 | -
L-alanyl-gamma-L-glutamate peptidase | L-alanine-L-glutamate + H2O -> L-Alanine + L-Glutamate | cytosol | 3.4.13.18 | - | -
UDP-N-acetylmuramate:L-alanyl-gamma-D-glutamyl-meso-diaminopimelate ligase | L-alanine-D-glutamate-meso-2,6-diaminoheptanedioate + ATP + UDP-N-acetylmuramate -> ADP + H+ + Phosphate + UDP-N-acetylmuramoyl-L-alanyl-D-gamma-glutamyl-meso-2,6-diaminopimelate | cytosol | - | WP_053239064.1 | -
UDP-N-acetylmuramate:L-alanyl-gamma-D-glutamyl-meso-diaminopimelate-D-alanine ligase | L-alanine-D-glutamate-meso-2,6-diaminoheptanedioate-D-alanine + ATP + UDP-N-acetylmuramate -> ADP + H+ + Phosphate + UDP-N-acetylmuramoyl-L-alanyl-D-gamma-glutamyl-meso-2,6-diaminopimelate-D-alanine | cytosol | - | WP_053239064.1 | -
UDP-N-acetylmuramoyl-L-alanyl-D-gamma-glutamyl-meso-2,6-diaminopimelate-D-alanine L,D-carboxypeptidase | H2O + UDP-N-acetylmuramoyl-L-alanyl-D-gamma-glutamyl-meso-2,6-diaminopimelate-D-alanine -> D-Alanine + UDP-N-acetylmuramoyl-L-alanyl-D-gamma-glutamyl-meso-2,6-diaminopimelate | cytosol | - | WP_053235594.1 | -
N-Acetyl-D-glucosamine(anhydrous)N-Acetylmuramyl beta -1,4-N-acetylglucosaminidase | N-Acetyl-D-glucosamine(anhydrous)N-Acetylmuramic acid + H2O -> N-Acetyl-D-glucosamine + 1,6-anhydrous-N-Acetylmuramate | cytosol | - | WP_053234241.1 or WP_053236165.1 or WP_053238605.1 | -
N-acetylglucosamine kinase | N-Acetyl-D-glucosamine + ATP -> N-Acetyl-D-glucosamine 6-phosphate + ADP + H+ | cytosol | 2.7.1.59 | - | -
1,6-anhydrous-N-Acetylmuramate kinase | 1,6-anhydrous-N-Acetylmuramate + ATP + H2O -> N-acetylmuramate 6-phosphate + ADP + H+ | cytosol | - | - | -
N-Acetyl-D-glucosamine(anhydrous)N-Acetylmuramyl-tetrapeptide L,D-carboxypeptidase | N-Acetyl-D-glucosamine(anhydrous)N-Acetylmuramyl-tetrapeptide + H2O -> D-Alanine + N-Acetyl-D-glucosamine(anhydrous)N-Acetylmuramyl-tripeptide | cytosol | - | WP_053235594.1 | -
N-Acetyl-D-glucosamine(anhydrous)N-Acetylmuramyl-tripeptide amidase | N-Acetyl-D-glucosamine(anhydrous)N-Acetylmuramyl-tripeptide + H2O -> L-alanine-D-glutamate-meso-2,6-diaminoheptanedioate + N-Acetyl-D-glucosamine(anhydrous)N-Acetylmuramic acid | cytosol | - | WP_053234420.1 | -
N-Acetyl-D-glucosamine(anhydrous)N-Acetylmuramyl-tripeptide beta -1,4-N-acetylglucosaminidase | N-Acetyl-D-glucosamine(anhydrous)N-Acetylmuramyl-tripeptide + H2O -> N-Acetyl-D-glucosamine + 1,6-anhydrous-N-Acetylmuramyl-tripeptide | cytosol | - | WP_053234241.1 or WP_053236165.1 or WP_053238605.1 | -
Anhydrous-N-Acetylmuramyl-tripeptide amidase | 1,6-anhydrous-N-Acetylmuramyl-tripeptide + H2O -> L-alanine-D-glutamate-meso-2,6-diaminoheptanedioate + 1,6-anhydrous-N-Acetylmuramate | cytosol | - | WP_053234420.1 | -
N-Acetyl-D-glucosamine(anhydrous)N-Acetylmuramyl-tetrapeptide beta -1,4-N-acetylglucosaminidase | N-Acetyl-D-glucosamine(anhydrous)N-Acetylmuramyl-tetrapeptide + H2O -> N-Acetyl-D-glucosamine + 1,6-anhydrous-N-Acetylmuramyl-tetrapeptide | cytosol | - | WP_053234241.1 or WP_053236165.1 or WP_053238605.1 | -
Anhydrous-N-Acetylmuramyl-tetrapeptide amidase | 1,6-anhydrous-N-Acetylmuramyl-tetrapeptide + H2O -> L-alanine-D-glutamate-meso-2,6-diaminoheptanedioate-D-alanine + 1,6-anhydrous-N-Acetylmuramate | cytosol | - | WP_053234420.1 | -
Anhydrous-N-Acetylmuramyl-tetrapeptide L,D-carboxypeptidase | 1,6-anhydrous-N-Acetylmuramyl-tetrapeptide + H2O -> D-Alanine + 1,6-anhydrous-N-Acetylmuramyl-tripeptide | cytosol | - | WP_053235594.1 | -
Murein D,D-endopeptidase (murein4px4p) (periplasm) | H2O + Two disacharide linked murein units, tetrapeptide corsslinked tetrapeptide (A2pm->D-ala) (middle of chain) -> Two linked disacharide tetrapeptide murein units (uncrosslinked, middle of chain) | periplasm | - | WP_053233602.1 or WP_083457344.1 or WP_083458569.1 | -
Murein lytic transglycosylase (murein4p4p) (periplasm) | Two linked disacharide tetrapeptide murein units (uncrosslinked, middle of chain) -> 2 N-Acetyl-D-glucosamine(anhydrous)N-Acetylmuramyl-tetrapeptide | periplasm | - | WP_053231903.1 or WP_053232763.1 or WP_053238251.1 or WP_083457436.1 | -
Murein L,D-endopeptidase (murein5px3p) (periplasm) | H2O + Two disacharide linked murein units, pentapeptide corsslinked tripeptide (A2pm->A2pm) (middle of chain) -> Two linked disacharide pentapeptide and tripeptide murein units (uncrosslinked, middle of chain) | periplasm | - | WP_053230417.1 or WP_053234860.1 or WP_053234995.1 or WP_053235325.1 or WP_053235326.1 or WP_053238320.1 or WP_083457399.1 or WP_083457849.1 | -
Murein lytic transglycosylase (murein4p3p) (periplasm) | Two linked disacharide tetrapeptide and tripeptide murein units (uncrosslinked, middle of chain) -> N-Acetyl-D-glucosamine(anhydrous)N-Acetylmuramyl-tripeptide + N-Acetyl-D-glucosamine(anhydrous)N-Acetylmuramyl-tetrapeptide | periplasm | - | WP_053231903.1 or WP_053232763.1 or WP_053238251.1 or WP_083457436.1 | -
N-Acetyl-D-glucosamine(anhydrous)N-Acetylmuramyl-tripeptide amidase (periplasm) | N-Acetyl-D-glucosamine(anhydrous)N-Acetylmuramyl-tripeptide + H2O -> L-alanine-D-glutamate-meso-2,6-diaminoheptanedioate + N-Acetyl-D-glucosamine(anhydrous)N-Acetylmuramic acid | periplasm | - | WP_053234420.1 | -
Tripeptide (LalaDgluMdap) transport via ABC system (periplasm) | ATP [cytosol] + H2O [cytosol] + L-alanine-D-glutamate-meso-2,6-diaminoheptanedioate [periplasm] -> L-alanine-D-glutamate-meso-2,6-diaminoheptanedioate [cytosol] + ADP [cytosol] + H+ [cytosol] + Phosphate [cytosol] | several | - | - | -
GlcNAc-anhMurNAc transport in via proton symport (periplasm) | N-Acetyl-D-glucosamine(anhydrous)N-Acetylmuramic acid [periplasm] + H+ [periplasm] -> N-Acetyl-D-glucosamine(anhydrous)N-Acetylmuramic acid [cytosol] + H+ [cytosol] | several | - | WP_083458187.1 | -
GlcNAc-anhMurNAc tripeptide transport in via proton symport (periplasm) | N-Acetyl-D-glucosamine(anhydrous)N-Acetylmuramyl-tripeptide [periplasm] + H+ [periplasm] -> N-Acetyl-D-glucosamine(anhydrous)N-Acetylmuramyl-tripeptide [cytosol] + H+ [cytosol] | several | - | WP_083458187.1 | -
Murein lytic transglycosylase (murein3p3p) (periplasm) | Two linked disacharide tripeptide murein units (uncrosslinked, middle of chain) -> 2 N-Acetyl-D-glucosamine(anhydrous)N-Acetylmuramyl-tripeptide | periplasm | - | WP_053231903.1 or WP_053232763.1 or WP_053238251.1 or WP_083457436.1 | -

Subsystem: Murein Recycling